Biotin biosynthesis in Maribrevibacterium harenarium

Class: Cofactor biosynthesis. Proteins placed by automatic annotation (unreviewed entries).

Sub-pathway: 7,8-diaminononanoate from 8-amino-7-oxononanoate (SAM route)
Step 1 of 1: adenosylmethionine--8-amino-7-oxononanoate transaminase (EC 2.6.1.62). Genes: bioA (FJM67_03360, A0A501X2H1)
  (8S)-8-amino-7-oxononanoate + S-adenosyl-L-methionine = S-adenosyl-4-methylsulfanyl-2-oxobutanoate + (7R,8S)-7,8-diammoniononanoate [RHEA:16861]

Sub-pathway: biotin from 7,8-diaminononanoate
Step 1 of 2: dethiobiotin synthase (EC 6.3.3.3). Genes: bioD (FJM67_03390, A0A501X2G6)
  (7R,8S)-7,8-diammoniononanoate + CO2 + ATP = (4R,5S)-dethiobiotin + ADP + phosphate + 3 H(+) [RHEA:15805]
Step 2 of 2: biotin synthase (EC 2.8.1.6). Genes: bioB (FJM67_03370, A0A501X2G9)
  (4R,5S)-dethiobiotin + (sulfur carrier)-SH + 2 reduced [2Fe-2S]-[ferredoxin] + 2 S-adenosyl-L-methionine = (sulfur carrier)-H + biotin + 2 5'-deoxyadenosine + 2 L-methionine + 2 oxidized [2Fe-2S]-[ferredoxin] [RHEA:22060]

Not placed at a step:
Member: malonyl-[acyl-carrier protein] O-methyltransferase (EC 2.1.1.197). Genes: bioC (FJM67_03385, A0A501X2H2)
  malonyl-[ACP] + S-adenosyl-L-methionine = malonyl-[ACP] methyl ester + S-adenosyl-L-homocysteine [RHEA:17105]
Member: 8-amino-7-oxononanoate synthase (EC 2.3.1.47). Genes: bioF (FJM67_03375, A0A501X2K5)
  6-carboxyhexanoyl-[ACP] + L-alanine + H(+) = (8S)-8-amino-7-oxononanoate + holo-[ACP] + CO2 [RHEA:42288]
